Organism: Pasteurella dagmatis ATCC 43325. Proteins placed by automatic annotation (unreviewed entries).

Sub-pathway: 1,4-dihydroxy-2-naphthoate from chorismate
Step 1 of 7: isochorismate synthase (EC 5.4.4.2). Genes: menF (HMPREF0621_1126, C9PQ52)
  chorismate = isochorismate [RHEA:18985]
Step 2 of 7: 2-succinyl-5-enolpyruvyl-6-hydroxy-3-cyclohexene-1-carboxylic-acid synthase (EC 2.2.1.9). Genes: menD (HMPREF0621_1125, C9PQ51)
  isochorismate + 2-oxoglutarate + H(+) = 5-enolpyruvoyl-6-hydroxy-2-succinyl-cyclohex-3-ene-1-carboxylate + CO2 [RHEA:25593]
Step 3 of 7: 2-succinyl-6-hydroxy-2,4-cyclohexadiene-1-carboxylate synthase (EC 4.2.99.20). Genes: menH (HMPREF0621_1124, C9PQ50)
  5-enolpyruvoyl-6-hydroxy-2-succinyl-cyclohex-3-ene-1-carboxylate = (1R,6R)-6-hydroxy-2-succinyl-cyclohexa-2,4-diene-1-carboxylate + pyruvate [RHEA:25597]
Step 4 of 7: o-succinylbenzoate synthase (EC 4.2.1.113). Genes: menC (HMPREF0621_1833, C9PS59)
  (1R,6R)-6-hydroxy-2-succinyl-cyclohexa-2,4-diene-1-carboxylate = 2-succinylbenzoate + H2O [RHEA:10196]
Step 6 of 7: 1,4-dihydroxy-2-naphthoyl-CoA synthase (EC 4.1.3.36). Genes: menB (HMPREF0621_1835, C9PS61)
  2-succinylbenzoyl-CoA + H(+) = 1,4-dihydroxy-2-naphthoyl-CoA + H2O [RHEA:26562]

Pathway: 1,4-dihydroxy-2-naphthoate biosynthesis (quinol/quinone metabolism) in Pasteurella dagmatis ATCC 43325.
